Pentose phosphate pathway in Empedobacter falsenii
Subsystem of 343874.12 (emmamglass/ProbioticsAndWomensHealth), a genome-scale metabolic model of Empedobacter falsenii. It holds 14 reactions and 15 genes.
The model file names no subsystems; reactions are grouped by the subsystem or pathway that their identifiers have in BiGG, VMH, KEGG or MetaCyc, so a group may be only a fragment of its pathway.
Identifiers like efal:FH779_07835 are KEGG genes, often of other species, which seem to stand in for this genome's matching genes.

- ATP + 2-keto-3-deoxygluconate <-> 2-Dehydro-3-deoxy-D-galactonate 6-phosphate + ADP + H+ in the cytosol. ATP:2-dehydro-3-deoxy-D-gluconate 6-phosphotransferase (EC 2.7.1.45), encoded by efal:FH779_07835.
- Ribose 1-phosphate <-> alpha-D-Ribose 5-phosphate in the cytosol. Phosphoglucomutase (EC 5.4.2.2, 5.4.2.7), encoded by efal:FH779_02110 or sll:SLITO_v1c08020.
- D-Xylulose5-phosphate + alpha-D-Ribose 5-phosphate <-> Sedoheptulose7-phosphate + Glyceraldehyde3-phosphate in the cytosol. Transketolase (EC 2.2.1.1), encoded by efal:FH779_13425 or ebv:F0358_07965.
- D-Xylulose5-phosphate + D-Erythrose4-phosphate <-> Glyceraldehyde3-phosphate + 6-O-phosphonato-beta-D-fructofuranose in the cytosol. D-Fructose 6-phosphate:D-glyceraldehyde-3-phosphate glycolaldehyde transferase (EC 2.2.1.1), encoded by efal:FH779_13425 or ebv:F0358_07965.
- Glyceraldehyde3-phosphate + Sedoheptulose7-phosphate <-> D-fructose-6-phosphate + D-Erythrose4-phosphate in the cytosol. Transaldolase (EC 2.2.1.2), encoded by efal:FH779_10085.
- deoxyribose-5-phosphate <-> Acetaldehyde + Glyceraldehyde3-phosphate in the cytosol. 2-Deoxy-D-Ribose-5-Phosphate Acetaldehyde-Lyase (D-Glyceraldehyde-3-Phosphate-Forming) (EC 4.1.2.4), encoded by tid:Thein_0176 or efal:FH779_01150.
- 2-Keto-3-deoxy-6-phosphogluconate <-> Pyruvate + Glyceraldehyde3-phosphate in the cytosol. 2-Dehydro-3-Deoxy-D-Gluconate-6-Phosphate D-Glyceraldehyde-3-Phosphate-Lyase (EC 4.1.2.-, 4.1.2.14), encoded by efal:FH779_07830.
- D-Ribose + ATP <-> ADP + H+ + ribose-5-phosphate in the cytosol. Ribokinase (EC 2.7.1.15), encoded by mbj:KQ51_01759.
- ribose-5-phosphate <-> D-Ribulose5-phosphate in the cytosol. 5-phosphoribose isomerase (EC 5.3.1.6), encoded by efal:FH779_16920.
- 6-Phospho-D-gluconate + NADP <-> NADPH + CO2 + D-Ribulose5-phosphate in the cytosol. Phosphogluconate Dehydrogenase (Decarboxylating) (EC 1.1.1.351, 1.1.1.44), encoded by snu:SPNA45_01674.
- D-Ribulose5-phosphate <-> D-Xylulose5-phosphate in the cytosol. Erythrose-4-Phosphate Epimerase (EC 5.1.3.1), encoded by efal:FH779_14860.
- ATP + ribose-5-phosphate <-> AMP + H+ + PRPP in the cytosol. 5-phosphoribose pyrophosphorylase (EC 2.7.6.1), encoded by efal:FH779_16485.
- ADP + H+ + deoxyribose-5-phosphate <-> Thyminose + ATP in the cytosol. Deoxyribokinase (EC 2.7.1.15), encoded by mbj:KQ51_01759.
- 6-phospho-D-glucono-1-5-lactone + H2O <-> H+ + 6-Phospho-D-gluconate in the cytosol. 6-Phosphogluconolactonase (EC 3.1.1.31), encoded by scc:Spico_0154.